Fatty acid biosynthesis in Zooshikella ganghwensis

Class: Lipid metabolism. Proteins placed by automatic annotation (unreviewed entries).

Member: enoyl-[acyl-carrier-protein] reductase (NADH) (EC 1.3.1.9). Genes: B9G39_14190 (A0A4P9VM81)
  a 2,3-saturated acyl-[ACP] + NAD(+) = a (2E)-enoyl-[ACP] + NADH + H(+) [RHEA:10240]
Member: 3-hydroxyacyl-[acyl-carrier-protein] dehydratase (EC 4.2.1.59); trans-2-decenoyl-[acyl-carrier-protein] isomerase (EC 5.3.3.14). Genes: fabA (B9G39_14070, A0A4P9VQV2)
  a (3R)-hydroxyacyl-[ACP] = a (2E)-enoyl-[ACP] + H2O [RHEA:13097]
  (3R)-hydroxydecanoyl-[ACP] = (2E)-decenoyl-[ACP] + H2O [RHEA:41860]
  (2E)-decenoyl-[ACP] = (3Z)-decenoyl-[ACP] [RHEA:23568]
Member: 3-oxoacyl-[acyl-carrier-protein] reductase (EC 1.1.1.100). Genes: B9G39_13245 (A0A4P9VQJ4)
  a (3R)-hydroxyacyl-[ACP] + NADP(+) = a 3-oxoacyl-[ACP] + NADPH + H(+) [RHEA:17397]
Member: beta-ketoacyl-[acyl-carrier-protein] synthase I (EC 2.3.1.41). Genes: B9G39_14075 (A0A4P9VMA2)
  a fatty acyl-[ACP] + malonyl-[ACP] + H(+) = a 3-oxoacyl-[ACP] + holo-[ACP] + CO2 [RHEA:22836]
  (3Z)-decenoyl-[ACP] + malonyl-[ACP] + H(+) = 3-oxo-(5Z)-dodecenoyl-[ACP] + holo-[ACP] + CO2 [RHEA:54940]
Member: beta-ketoacyl-[acyl-carrier-protein] synthase I (EC 2.3.1.41); beta-ketoacyl-[acyl-carrier-protein] synthase II (EC 2.3.1.179). Genes: fabF (B9G39_13235, A0A4P9VNU3)
  a fatty acyl-[ACP] + malonyl-[ACP] + H(+) = a 3-oxoacyl-[ACP] + holo-[ACP] + CO2 [RHEA:22836]
  (9Z)-hexadecenoyl-[ACP] + malonyl-[ACP] + H(+) = 3-oxo-(11Z)-octadecenoyl-[ACP] + holo-[ACP] + CO2 [RHEA:55040]
Other members. Genes: B9G39_00955 (A0A4P9VID4), B9G39_03200 (A0A4P9VK54), B9G39_20695 (A0A4P9VQ77), acpP (B9G39_20750, A0A4P9VQ87), B9G39_20680 (A0A4P9VTS6), acpP (B9G39_13240, A0A4P9VXT5), B9G39_15425 (A0A4V1INS1)
